Organism: Arabidopsis thaliana
Source: MapMan bin assignment (MapMan store resource 532)

Genes assigned to this bin (1):
- AT3G22150 (Tetratricopeptide repeat (TPR)-like superfamily protein)

MapMan bin: RNA processing > organelle machinery > RNA modification > C-to-U RNA editing > PPR-type RNA editing factor activities > RNA editing factor (AEF1)
Identifier: 16.6.2.2.4.43
Parent bin: RNA processing > organelle machinery > RNA modification > C-to-U RNA editing > PPR-type RNA editing factor activities
